Cell wall organisation > lignin > monolignol biosynthesis > caffeic acid O-methyltransferase (COMT)
Fragaria vesca, MapMan bin assignment (PLAZA 5.0)

Identifier: 21.6.1.7
Parent bin: Cell wall organisation > lignin > monolignol biosynthesis

Genes assigned to this bin (1):
- FvH4_7g32990
